Organism: Deinococcus psychrotolerans. Proteins placed by automatic annotation (unreviewed entries).

Sub-pathway: 5-aminolevulinate from L-glutamyl-tRNA(Glu)
Step 1 of 2: glutamyl-tRNA reductase (EC 1.2.1.70). Genes: hemA (EHF33_04430, A0A3G8YQ69)
  (S)-4-amino-5-oxopentanoate + tRNA(Glu) + NADP(+) = L-glutamyl-tRNA(Glu) + NADPH + H(+) [RHEA:12344]
Step 2 of 2: glutamate-1-semialdehyde 2,1-aminomutase (EC 5.4.3.8). Genes: hemL (EHF33_13290, A0A3G8YDY0)
  (S)-4-amino-5-oxopentanoate = 5-aminolevulinate [RHEA:14265]

Sub-pathway: coproporphyrinogen-III from 5-aminolevulinate
Step 1 of 4: porphobilinogen synthase (EC 4.2.1.24). Genes: hemB (EHF33_05920, A0A3G8YIJ0)
  2 5-aminolevulinate = porphobilinogen + 2 H2O + H(+) [RHEA:24064]

Pathway: protoporphyrin-IX biosynthesis (porphyrin-containing compound metabolism) in Deinococcus psychrotolerans.
